Spliceosome - Theileria equi
KEGG pathway beq03040
Organism: Theileria equi (Eukaryotes > Protists > Alveolates > Apicomplexans)
Projected from a reference pathway through KEGG orthologs, so not all of it need apply to this organism.
Class: Genetic Information Processing > Transcription

After transcription, eukaryotic mRNA precursors contain protein-coding exons and noncoding introns. In the following splicing, introns are excised and exons are joined by a macromolecular complex, the spliceosome. The standard spliceosome is made up of five small nuclear ribonucleoproteins (snRNPs), U1, U2, U4, U5, and U6 snRNPs, and several spliceosome-associated proteins (SAPs). Spliceosomes are not a simple stable complex, but a dynamic family of particles that assemble on the mRNA precursor and help fold it into a conformation that allows transesterification to proceed. Various spliceosome forms (e.g. A-, B- and C-complexes) have been identified.

Genes
* BEWA_012120: DEAD box ATP-dependent RNA helicase family member protein [K12811; EC 5.6.2.7]
* BEWA_014390: DEAD box ATP-dependent RNA helicase family member protein [K12812; EC 5.6.2.7]
* BEWA_045910: Helicase associated domain HA2 containing protein [K12813; EC 5.6.2.6]
* BEWA_014150: Helicase associated domain HA2 containing protein [K12815; EC 5.6.2.6]
* BEWA_021530: pre-mRNA splicing factor, putative [K12816]
* BEWA_042860: pre-mRNA processing factor, putative [K12817]
* BEWA_002280: helicase associated domain HA2 containing protein [K12818; EC 5.6.2.6]
* BEWA_019990: Helicase associated domain HA2 containing protein [K12818; EC 5.6.2.6]
* BEWA_006470: step II splicing factor, putative [K12819]
* BEWA_042290: Helicase associated domain HA2 containing protein [K12820; EC 5.6.2.6]
* BEWA_020960: small nuclear ribonucleoprotein-associated protein B, putative [K11086]
* BEWA_041310: small ribonucleoprotein D1, putative [K11087]
* BEWA_006190: LSM domain-containing protein [K11088]
* BEWA_014230: small nuclear ribonucleoprotein, putative [K11097]
* BEWA_030680: small nuclear ribonucleoprotein f, putative [K11098]
* BEWA_025240: small nuclear ribonucleoprotein G, putative [K11099]
* BEWA_023280: U1 small nuclear ribonucleoprotein 70 kDa, putative [K11093]
* BEWA_016870: U1 snRNP protein, putative [K11091]
* BEWA_014800: hypothetical protein [K11095]
* BEWA_000380: hypothetical protein [K12821]
* BEWA_006530: hypothetical protein [K12822]
* BEWA_007500: DEAD box ATP-dependent RNA helicase family member protein [K12823; EC 5.6.2.7]
* BEWA_051670: DEAD box ATP-dependent RNA helicase family member protein [K12823; EC 5.6.2.7]
* BEWA_043190: DEAD box ATP-dependent RNA helicase family member protein [K12823; EC 5.6.2.7]
* BEWA_029950: U2 small nuclear ribonucleoprotein A, putative [K11092]
* BEWA_021190: U1/2 small nuclear ribonucleoprotein, putative [K11094]
* BEWA_042480: hypothetical protein [K12825]
* BEWA_021300: hypothetical protein [K12825]
* BEWA_008280: hypothetical protein [K12825]
* BEWA_024530: splicing factor 3A subunit 2, putative [K12826]
* BEWA_036350: hypothetical protein [K12827]
* BEWA_050650: splicing factor 3B subunit 1, putative [K12828]
* BEWA_013330: hypothetical protein [K12829]
* BEWA_004510: CPSF A subunit region domain-containing protein [K12830]
* BEWA_021150: spliceosome associated protein, putative [K12831]
* BEWA_022240: splicing factor 3B family member protein [K12832]
* BEWA_023190: RNA recognition motif RRM, RBD, or RNP domain containing protein [K12833]
* BEWA_018960: hypothetical protein [K12834]
* BEWA_019920: DEAD box ATP-dependent RNA helicase family member protein [K12835; EC 5.6.2.7]
* BEWA_015090: U2 snrnp auxiliary factor, small subunit, putative [K12836]
* BEWA_050310: hypothetical protein [K12837]
* BEWA_001250: hypothetical protein [K12837]
* BEWA_045220: splicing factor subunit, putative [K12837]
* BEWA_007720: RNA recognition motif domain-containing protein [K12838]
* BEWA_009580: hypothetical protein [K12839]
* BEWA_040180: hypothetical protein [K12840]
* BEWA_005680: LSM domain-containing protein [K12621]
* BEWA_018280: U6 small nuclear ribonucleoprotein, putative [K12622]
* BEWA_011880: U6 snRNA-associated protein, putative [K12623]
* BEWA_039360: U6 small nuclear ribonucleoprotein E, putative [K12624]
* BEWA_042060: small nuclear ribonucleoprotein f, putative [K12625]
* BEWA_052600: small nuclear ribonucleoprotein G, putative [K12626]
* BEWA_013830: U6 snRNA-associated Sm-like protein LSm8, putative [K12627]
* BEWA_006280: pre-mRNA processing factor 3 PRP3 domain-containing protein [K12843]
* BEWA_029030: WD domain, G-beta repeat family protein [K12662]
* BEWA_043670: cyclophilin, putative [K09567; EC 5.2.1.8]
* BEWA_023990: U4/U6 snRNP-associated protein, putative [K12844]
* BEWA_011460: hypothetical protein [K12845]
* BEWA_002840: DUF1777 domain-containing protein [K12846]
* BEWA_000600: ubiquitin carboxyl-terminal hydrolase, putative [K12847]
* BEWA_009560: hypothetical protein [K11984]
* BEWA_015300: hypothetical protein [K12849]
* BEWA_010560: hypothetical protein [K12850]
* BEWA_004270: U5 small nuclear ribonucleoprotein, putative [K12852]
* BEWA_039190: hypothetical protein [K12855]
* BEWA_039210: hypothetical protein [K12855]
* BEWA_015110: pre-mRNA splicing factor prp8 family member protein [K12856]
* BEWA_003740: U5 small nuclear ribonucleoprotein subunit, putative [K12857]
* BEWA_005300: DEAD box ATP-dependent RNA helicase family member protein [K12858; EC 5.6.2.7]
* BEWA_045920: mitosis protein dim1, putative [K12859]
* BEWA_044120: hypothetical protein [K12860]
* BEWA_025220: hypothetical protein [K12861]
* BEWA_009370: WD domain, G-beta repeat family protein [K12862]
* BEWA_054540: hypothetical protein [K12863]
* BEWA_021560: hypothetical protein [K12864]
* BEWA_018760: heat shock protein 70 [K03283]
* BEWA_022660: nuclear protein SKIP/SNW domain-containing protein [K06063]
* BEWA_033870: adapter protein, putative [K12867]
* BEWA_022150: hypothetical protein [K12869]
* BEWA_027120: hypothetical protein [K12870]
* BEWA_034600: hypothetical protein [K12871]
* BEWA_035280: hypothetical protein [K12872]
* BEWA_019240: g10 protein family member protein [K12873]
* BEWA_048250: hypothetical protein [K12874]
* BEWA_038400: eukaryotic translation initiation factor 4A, putative [K13025; EC 5.6.2.7]
* BEWA_053290: RNA recognition motif domain containing protein [K12876]
* BEWA_004920: mago nashi protein, putative [K12877]
* BEWA_017920: hypothetical protein [K12881]
* BEWA_030000: hypothetical protein [K12882]
* BEWA_041480: nuclear cap binding protein family member protein [K12883]
* BEWA_005770: splicing factor 1, putative [K12890]
* BEWA_041040: serine/arginine rich splicing factor, putative [K12891]
* BEWA_016160: RNA recognition motif domain containing protein [K12892]
* BEWA_040300: pre-mRNA splicing factor, putative [K12893]
* BEWA_006550: RNA recognition motif domain-containing protein [K12900]
